Organism: Lactococcus protaetiae. Proteins placed by automatic annotation (unreviewed entries).

Other members. Genes: rfbD (FLP15_03870, A0A514Z7J2)

Pathway: dTDP-L-rhamnose biosynthesis (carbohydrate biosynthesis) in Lactococcus protaetiae.
